Lipid IV(A) biosynthesis in Belliella pelovolcani

Class: Glycolipid biosynthesis. Proteins placed by automatic annotation (unreviewed entries).

Sub-pathway: lipid IV(A) from (3R)-3-hydroxytetradecanoyl-[acyl-carrier-protein] and UDP-N-acetyl-alpha-D-glucosamine
Step 2 of 6: UDP-3-O-acyl-N-acetylglucosamine deacetylase (EC 3.5.1.108); 3-hydroxyacyl-[acyl-carrier-protein] dehydratase (EC 4.2.1.59). Genes: lpxC (SAMN05421761_114103, A0A1N7P8J9)
  a UDP-3-O-[(3R)-3-hydroxyacyl]-N-acetyl-alpha-D-glucosamine + H2O = a UDP-3-O-[(3R)-3-hydroxyacyl]-alpha-D-glucosamine + acetate [RHEA:67816]
  a (3R)-hydroxyacyl-[ACP] = a (2E)-enoyl-[ACP] + H2O [RHEA:13097]
Step 6 of 6: tetraacyldisaccharide 4'-kinase (EC 2.7.1.130). Genes: lpxK (SAMN05421761_11391, A0A1N7P327)
  a lipid A disaccharide + ATP = a lipid IVA + ADP + H(+) [RHEA:67840]
